Fatty acid beta-oxidation in Sphingomonas panacis

Class: Lipid metabolism. Proteins placed by automatic annotation (unreviewed entries).

Member: 3-hydroxyacyl-CoA dehydrogenase (EC 1.1.1.35). Genes: AWL63_00460 (A0A1B3Z5H8), AWL63_04265 (A0A1B3Z7A1), AWL63_16360 (A0A1B3ZCY1), AWL63_04175 (A0A1B3ZGF2), AWL63_23835 (A0A1B3ZIE9), AWL63_24090 (A0A1B3ZIJ9)
  a (3S)-3-hydroxyacyl-CoA + NAD(+) = a 3-oxoacyl-CoA + NADH + H(+) [RHEA:22432]
Other members. Genes: AWL63_16495 (A0A1B3ZD05)
